CTP biosynthesis via de novo pathway in Neoroseomonas marina

Class: Pyrimidine metabolism. Proteins placed by automatic annotation (unreviewed entries).

Sub-pathway: UDP from UMP (UMPK route)
Step 1 of 1: UMP kinase (EC 2.7.4.22). Genes: pyrH (GWK16_01465, A0A848E6W7)
  UMP + ATP = UDP + ADP [RHEA:24400]

Sub-pathway: CTP from UDP
Step 2 of 2: CTP synthase (glutamine hydrolyzing) (EC 6.3.4.2). Genes: pyrG (GWK16_01250, A0A848E8E7)
  UTP + L-glutamine + ATP + H2O = CTP + L-glutamate + ADP + phosphate + 2 H(+) [RHEA:26426]
  UTP + NH4(+) + ATP = CTP + ADP + phosphate + 2 H(+) [RHEA:16597]
  L-glutamine + H2O = L-glutamate + NH4(+) [RHEA:15889]
